A KEGG organism pathway
Organism: Runella rosea (Prokaryotes > Bacteria > Bacteroidota > Runella)
Genes are placed on KEGG's reference pathway by orthology. The organism may not use every step.

## Reaction sequence 1
(1) Pyruvate + Thiamin diphosphate => 2-(alpha-Hydroxyethyl)thiamine diphosphate. Pyruvate + Thiamin diphosphate <=> 2-(alpha-Hydroxyethyl)thiamine diphosphate + CO2 (R00014, EC 1.2.4.1). Catalysed by pyruvate dehydrogenase E1 component subunit alpha: pdhA (DR864_26535); pyruvate dehydrogenase E1 component subunit beta: DR864_21890.
(2) 2-(alpha-Hydroxyethyl)thiamine diphosphate + Enzyme N6-(lipoyl)lysine <=> [Dihydrolipoyllysine-residue acetyltransferase] S-acetyldihydrolipoyllysine + Thiamin diphosphate (R03270, EC 1.2.4.1). Catalysed by pyruvate dehydrogenase E1 component subunit alpha: pdhA; pyruvate dehydrogenase E1 component subunit beta: DR864_21890.
(3) [Dihydrolipoyllysine-residue acetyltransferase] S-acetyldihydrolipoyllysine <=> Acetyl-CoA + Enzyme N6-(dihydrolipoyl)lysine. Acetyl-CoA + Enzyme N6-(dihydrolipoyl)lysine <=> CoA + [Dihydrolipoyllysine-residue acetyltransferase] S-acetyldihydrolipoyllysine (R02569, EC 2.3.1.12). Catalysed by pyruvate dehydrogenase E2 component (dihydrolipoyllysine-residue acetyltransferase): DR864_24220.
  Alternative to steps 1-3: Pyruvate => Acetyl-CoA. Pyruvate + CoA + NAD+ <=> Acetyl-CoA + CO2 + NADH + H+ (R00209, EC 1.2.1.104). Catalysed by pyruvate dehydrogenase E1 component subunit alpha: pdhA; pyruvate dehydrogenase E1 component subunit beta: DR864_21890; dihydrolipoyl dehydrogenase: lpdA (DR864_10610), lpdA (DR864_14880); pyruvate dehydrogenase E2 component (dihydrolipoyllysine-residue acetyltransferase): DR864_24220. Alternatively: 2 Reduced ferredoxin + Acetyl-CoA + CO2 + 2 H+ <=> 2 Oxidized ferredoxin + Pyruvate + CoA (R01196, EC 1.2.7.11). Catalysed by 2-oxoglutarate/2-oxoacid ferredoxin oxidoreductase subunit alpha: DR864_05540; 2-oxoglutarate/2-oxoacid ferredoxin oxidoreductase subunit beta: DR864_05535.
(4) Enzyme N6-(dihydrolipoyl)lysine <=> Enzyme N6-(lipoyl)lysine. Enzyme N6-(dihydrolipoyl)lysine + NAD+ <=> Enzyme N6-(lipoyl)lysine + NADH + H+ (R07618, EC 1.8.1.4). Catalysed by dihydrolipoyl dehydrogenase: lpdA.

## Reaction sequence 2
(1) Phosphoenolpyruvate + CO2 => Oxaloacetate. Orthophosphate + Oxaloacetate <=> H2O + Phosphoenolpyruvate + CO2 (R00345, EC 4.1.1.31). Catalysed by phosphoenolpyruvate carboxylase: DR864_17730.
(2) Oxaloacetate <=> (S)-Malate. (S)-Malate + NAD+ <=> Oxaloacetate + NADH + H+ (R00342, EC 1.1.1.37). Catalysed by malate dehydrogenase: mdh (DR864_16965).

## Further reactions
  (S)-Malate <=> Pyruvate + CO2. (S)-Malate + NADP+ <=> Pyruvate + CO2 + NADPH + H+ (R00216, EC 1.1.1.40). Catalysed by malate dehydrogenase (oxaloacetate-decarboxylating)(NADP+): DR864_04675.
  Pyruvate <=> Phosphoenolpyruvate. ATP + Pyruvate + H2O <=> AMP + Phosphoenolpyruvate + Orthophosphate (R00199, EC 2.7.9.2). Catalysed by pyruvate, water dikinase: DR864_05045, DR864_05050, DR864_11650.
  Phosphoenolpyruvate => Pyruvate. ATP + Pyruvate <=> ADP + Phosphoenolpyruvate (R00200, EC 2.7.1.40). Catalysed by pyruvate kinase: pyk (DR864_21675).
  Acetate <=> Acetyl adenylate. ATP + Acetate <=> Diphosphate + Acetyl adenylate (R00316, EC 6.2.1.1). Catalysed by acetyl-CoA synthetase: acs (DR864_12495).
  Acetyl adenylate <=> Acetyl-CoA. Acetyl adenylate + CoA <=> AMP + Acetyl-CoA (R00236, EC 6.2.1.1). Catalysed by acetyl-CoA synthetase: acs.
  Acetyl-CoA => Acetoacetyl-CoA. 2 Acetyl-CoA <=> CoA + Acetoacetyl-CoA (R00238, EC 2.3.1.9). Catalysed by acetyl-CoA C-acetyltransferase: DR864_17090, DR864_26115.
  Acetyl-CoA => Malonyl-CoA. ATP + Acetyl-CoA + HCO3- <=> ADP + Orthophosphate + Malonyl-CoA (R00742, EC 6.4.1.2). Catalysed by acetyl-CoA carboxylase, biotin carboxylase subunit: accC (DR864_12435); acetyl-CoA carboxylase carboxyl transferase subunit alpha: DR864_03740; acetyl-CoA carboxylase carboxyl transferase subunit beta: DR864_17780; acetyl-CoA carboxylase biotin carboxyl carrier protein: accB (DR864_12430).
  Acetyl-CoA => alpha-Isopropylmalate. alpha-Isopropylmalate + CoA <=> Acetyl-CoA + 3-Methyl-2-oxobutanoic acid + H2O (R01213, EC 2.3.3.13). Catalysed by 2-isopropylmalate synthase: DR864_22470.
  (R)-Lactate => Pyruvate. (R)-Lactate + 2 Ferricytochrome c <=> Pyruvate + 2 Ferrocytochrome c + 2 H+ (R00197, EC 1.1.2.4). Catalysed by D-lactate dehydrogenase (cytochrome): DR864_05165.
  (R)-Lactate <=> Pyruvate. (R)-Lactate + NAD+ <=> Pyruvate + NADH + H+ (R00704, EC 1.1.1.28). Catalysed by D-lactate dehydrogenase: DR864_25445.
  Oxaloacetate <=> Phosphoenolpyruvate. ATP + Oxaloacetate <=> ADP + Phosphoenolpyruvate + CO2 (R00341, EC 4.1.1.49). Catalysed by phosphoenolpyruvate carboxykinase (ATP): pckA (DR864_11695).
  Phosphoenolpyruvate => Pyruvate. Nucleoside triphosphate + Pyruvate <=> NDP + Phosphoenolpyruvate (R02320, EC 2.7.1.40). Catalysed by pyruvate kinase: pyk.
  (S)-Malate <=> Fumarate. (S)-Malate <=> Fumarate + H2O (R01082, EC 4.2.1.2). Catalysed by fumarate hydratase, class II: fumC (DR864_11200).
  (S)-Malate <=> Oxaloacetate. (S)-Malate + FAD <=> Oxaloacetate + FADH2 (R01257, EC 1.1.5.4). Catalysed by malate dehydrogenase (quinone): mqo (DR864_02830).
  (S)-Lactate => Acetate. (S)-Lactate + Oxygen <=> Acetate + CO2 + H2O (R00319, EC 1.13.12.4). Catalysed by lactate 2-monooxygenase: DR864_05785.
  Acetaldehyde <=> Acetate. Acetaldehyde + NAD+ + H2O <=> Acetate + NADH + H+ (R00710, EC 1.2.1.3). Catalysed by aldehyde dehydrogenase (NAD+): DR864_11675.
  (R)-S-Lactoylglutathione => (R)-Lactate. (R)-S-Lactoylglutathione + H2O <=> Glutathione + (R)-Lactate (R01736, EC 3.1.2.6). Catalysed by hydroxyacylglutathione hydrolase: DR864_06780.
  (R)-S-Lactoylglutathione <=> Methylglyoxal. (R)-S-Lactoylglutathione <=> Glutathione + Methylglyoxal (R02530, EC 4.4.1.5). Catalysed by lactoylglutathione lyase: DR864_27125, DR864_28030.

Name of this pathway: Pyruvate metabolism - Runella rosea
KEGG pathway run00620
Class: Metabolism > Carbohydrate metabolism

## Modules complete in this genome
  CAM (Crassulacean acid metabolism), dark (M00168)
  Pyruvate oxidation, pyruvate => acetyl-CoA (M00307)
